L-cysteine biosynthesis in Drosophila guanche

Class: Amino-acid biosynthesis. Proteins placed by automatic annotation (unreviewed entries).

Sub-pathway: L-cysteine from L-homocysteine and L-serine
Step 1 of 2: cystathionine beta-synthase (EC 4.2.1.22). Genes: DGUA_6G010636 (A0A3B0J761)
  L-homocysteine + L-serine = L,L-cystathionine + H2O [RHEA:10112]

Not placed at a step:
Other members. Genes: DGUA_6G004086 (A0A3B0KBQ4)
